Organism: Populus trichocarpa
Source: MapMan bin assignment (PLAZA 5.0)

Genes assigned to this bin (3):
- LOC7485824 (ATP-citrate synthase beta chain protein 2)
- LOC7485903 (ATP-citrate synthase beta chain protein 2)
- Potri.010G145832

MapMan bin: Lipid metabolism > fatty acid biosynthesis > citrate shuttle > ATP-dependent citrate lyase heterodimer > beta chain
Identifier: 5.1.1.2.2
Parent bin: Lipid metabolism > fatty acid biosynthesis > citrate shuttle > ATP-dependent citrate lyase heterodimer
